Organism: Streptomyces diastatochromogenes. Proteins placed by automatic annotation (unreviewed entries).

Sub-pathway: sulfite from sulfate
Step 2 of 3: adenylyl-sulfate kinase (EC 2.7.1.25). Genes: cysC (BEK98_30100, A0A233S799)
  adenosine 5'-phosphosulfate + ATP = 3'-phosphoadenylyl sulfate + ADP + H(+) [RHEA:24152]

Pathway: hydrogen sulfide biosynthesis (sulfur metabolism) in Streptomyces diastatochromogenes.
